L-proline biosynthesis in Candidatus Nitrosacidicoccus tergens

Class: Amino-acid biosynthesis. Proteins placed by automatic annotation (unreviewed entries).

Sub-pathway: L-glutamate 5-semialdehyde from L-glutamate
Step 1 of 2: glutamate 5-kinase (EC 2.7.2.11). Genes: proB (NSCAC_1710, A0A7G1QBX8)
  L-glutamate + ATP = L-glutamyl 5-phosphate + ADP [RHEA:14877]
Step 2 of 2: glutamate-5-semialdehyde dehydrogenase (EC 1.2.1.41). Genes: proA (NSCAC_1515, A0A7G1QBA6)
  L-glutamate 5-semialdehyde + phosphate + NADP(+) = L-glutamyl 5-phosphate + NADPH + H(+) [RHEA:19541]

Sub-pathway: L-proline from L-glutamate 5-semialdehyde
Step 1 of 1: pyrroline-5-carboxylate reductase (EC 1.5.1.2). Genes: proC (NSCAC_1692, A0A7G1QC49)
  L-proline + NAD(+) = (S)-1-pyrroline-5-carboxylate + NADH + 2 H(+) [RHEA:14105]
  L-proline + NADP(+) = (S)-1-pyrroline-5-carboxylate + NADPH + 2 H(+) [RHEA:14109]
